Organism: Galdieria sulphuraria
Source: MapMan bin assignment (Mercator4 X4, Ensembl Plants 39)

Genes assigned to this bin (1):
- Gasu_54530 (40S ribosomal protein S1e)

MapMan bin: Protein biosynthesis > cytosolic ribosome > small subunit (SSU) > SSU proteome > RPS10 component
Identifier: 17.1.2.1.11
Parent bin: Protein biosynthesis > cytosolic ribosome > small subunit (SSU) > SSU proteome
